Malonyl-CoA biosynthesis in Pteropus vampyrus

Class: Lipid metabolism. Proteins placed by automatic annotation (unreviewed entries).

Sub-pathway: malonyl-CoA from acetyl-CoA
Step 1 of 1: acetyl-CoA carboxylase (EC 6.4.1.2). Genes: ACACA (A0A6P3R9L2), ACACB (A0A6P6BRI9)
  hydrogencarbonate + acetyl-CoA + ATP = malonyl-CoA + ADP + phosphate + H(+) [RHEA:11308]
